Cysteine degradation

Organism: Oryza sativa aus subgroup
Source: Plant Reactome R-OKA-1119612; GO: L-cysteine catabolic process (GO:0019448)

Inferred computationally, by protein orthology, from the curated rice pathway; names of forms and residue numbers follow that pathway's proteins.

Part of: Amino acid catabolism

Steps (the source gives no order):

1. Conversion of L-Cys to sulfide
Inputs: H2O + L-Cys
Outputs: NH3 + S(2-) + PYR
Compartment: peroxisomal matrix
Catalyst: Os01t0290100-01, L-cysteine desulfhydrase activity (EC 4.4.1.1)
Where:
  L-Cys = L-cysteine zwitterion
  S(2-) = sulfide(2-)
  PYR = pyruvate

2. Conversion of L-Cys to sulfide
Inputs: H2O + L-Cys
Outputs: NH3 + PYR + S(2-)
Compartment: cytosol
Catalyst: Os01t0290100-01, L-cysteine desulfhydrase activity (EC 4.4.1.1)

3. Conversion of 3-mercaptopyruvate to pyruvate
Inputs: 3MPYR + HCN
Outputs: HSCN + PYR
Compartment: mitochondrial matrix
Catalyst: Os12t0608600-02 [cytosol], 3-mercaptopyruvate sulfurtransferase activity (EC 2.8.1.2)
Where:
  3MPYR = 3-mercaptopyruvate
  HCN = hydrogen cyanide
  HSCN = thiocyanate

Participating genes (2): Os01t0290100-01, Os12t0608600-02